Acetyl-CoA biosynthesis in Rothia dentocariosa

Class: Metabolic intermediate biosynthesis. Proteins placed by automatic annotation (unreviewed entries).

Sub-pathway: acetyl-CoA from acetate
Step 1 of 2: acetate kinase (EC 2.7.2.1). Genes: ackA (CRM92_09570, A0A2A8D3U2)
  acetate + ATP = acetyl phosphate + ADP [RHEA:11352]
Step 2 of 2: phosphate acetyltransferase (EC 2.3.1.8). Genes: CRM92_09660 (A0A2A8D3Y6)
  acetyl-CoA + phosphate = acetyl phosphate + CoA [RHEA:19521]
